A KEGG organism pathway
Organism: Verticillium alfalfae (Eukaryotes > Fungi > Ascomycetes > Sordariomycetes)
Genes are placed on KEGG's reference pathway by orthology. The organism may not use every step.

## Interactions and regulation (reference wiring, genes placed by orthology)
- VDBG_00254 [CSNK1]/VDBG_10147 [CSNK1] inhibits VDBG_04312 [STE2] and VDBG_08677 [STE3] by phosphorylation.
- VDBG_00464 [NEDD4] inhibits VDBG_04312 [STE2] and VDBG_08677 [STE3] by ubiquitination.
- VDBG_00834 [RGA1_2] inhibits VDBG_08700 [CDC42].
- VDBG_08700 [CDC42] activates the complex of VDBG_07955 [PAK1] + VDBG_06791 [CLA4].
- VDBG_03493 [BEM1] binds VDBG_08700 [CDC42], the complex of VDBG_07955 [PAK1] + VDBG_06791 [CLA4] and VDBG_02861 [CDC24].
- VDBG_02861 [CDC24] activates VDBG_08700 [CDC42].
- VDBG_07955 [PAK1] activates VDBG_06755 [STE11] by phosphorylation.
- VDBG_06755 [STE11] activates VDBG_00333 [STE7] by phosphorylation.
- VDBG_00333 [STE7] activates VDBG_09728 [ERK] by phosphorylation.
- VDBG_09728 [ERK] activates VDBG_08894 [STE12] by phosphorylation.
- VDBG_08894 [STE12] binds VDBG_01782 [MCM1].
- VDBG_07725 [STE50] binds VDBG_06755 [STE11].
- VDBG_05505 [PTP2_3] inhibits VDBG_09728 [ERK] by dephosphorylation.
- VDBG_08838 [MSG5] inhibits VDBG_09728 [ERK] by dephosphorylation.
- The complex of VDBG_08761 [GNG] + VDBG_07823 [GNB1] activates the complex of VDBG_07955 [PAK1] + VDBG_06791 [CLA4].
- VDBG_01488 [PDPK1] activates VDBG_03477 [PRKCA] by phosphorylation.
- VDBG_05505 [PTP2_3] inhibits VDBG_02117 [MAPK7] by dephosphorylation.
- VDBG_02117 [MAPK7] activates VDBG_03707 [RLM1] by phosphorylation.
- VDBG_02117 [MAPK7] activates VDBG_08945 [PAF1] and VDBG_08552 [SWI6].
- VDBG_02117 [MAPK7] indirectly inhibits VDBG_05031 [MIH1].
- VDBG_05031 [MIH1] activates the complex of VDBG_07920 [CDC28] + VDBG_05110 [CLB2] by dephosphorylation.
- VDBG_08945 [PAF1] induces expression of VDBG_07424 [1,3-beta-glucan synthase]/VDBG_07426 [1,3-beta-glucan synthase].
- VDBG_03707 [RLM1] induces expression of VDBG_07424 [1,3-beta-glucan synthase]/VDBG_07426 [1,3-beta-glucan synthase].
- VDBG_08838 [MSG5] inhibits VDBG_02117 [MAPK7] by dephosphorylation.
- VDBG_01669 [ROM1_2] activates VDBG_05269 [RHOA].
- VDBG_05269 [RHOA] activates VDBG_03477 [PRKCA].
- VDBG_06684 [SAC7] inhibits VDBG_05269 [RHOA].
- VDBG_02628 [MKK1_2] activates VDBG_02117 [MAPK7] by phosphorylation.
- VDBG_08552 [SWI6] induces expression of VDBG_07424 [1,3-beta-glucan synthase]/VDBG_07426 [1,3-beta-glucan synthase].
- VDBG_02327 [SHO1] activates VDBG_08700 [CDC42].
- VDBG_02327 [SHO1] binds VDBG_06755 [STE11], VDBG_07725 [STE50] and VDBG_02315 [PBS2].
- VDBG_08700 [CDC42] activates the complex of VDBG_06791 [CLA4] + VDBG_07955 [PAK1].
- VDBG_08700 [CDC42] binds VDBG_07725 [STE50].
- The complex of VDBG_06791 [CLA4] + VDBG_07955 [PAK1] activates VDBG_06755 [STE11] by phosphorylation.
- VDBG_06755 [STE11] activates VDBG_02315 [PBS2] by phosphorylation.
- VDBG_02315 [PBS2] activates VDBG_04396 [P38] by phosphorylation.
- VDBG_04396 [P38] inhibits VDBG_00380 [SKO1] and the complex of VDBG_01776 [HSL1] + VDBG_01549 [PRMT5] by phosphorylation.
- VDBG_00380 [SKO1] activates VDBG_05401 [SSN6].
- The complex of VDBG_01776 [HSL1] + VDBG_01549 [PRMT5] inhibits VDBG_00364 [SWE1].
- VDBG_00364 [SWE1] inhibits the complex of VDBG_07920 [CDC28] + VDBG_05110 [CLB2] by phosphorylation.
- VDBG_00305 [OPY2] binds VDBG_07725 [STE50].
- VDBG_00270 [SLN1] activates VDBG_05265 [YPD1] by phosphorylation.
- VDBG_04429 [SSK2] activates VDBG_02315 [PBS2] by phosphorylation.
- VDBG_07829 [PTC1] inhibits VDBG_04396 [P38] by dephosphorylation.
- VDBG_05505 [PTP2_3] inhibits VDBG_04396 [P38] by dephosphorylation.
- VDBG_02327 [SHO1] activates VDBG_02861 [CDC24].
- VDBG_08700 [CDC42] activates VDBG_07955 [PAK1] and VDBG_04910 [YWHAE].
- VDBG_04910 [YWHAE] activates VDBG_07955 [PAK1].
- VDBG_07725 [STE50] activates VDBG_06755 [STE11].
- VDBG_00305 [OPY2] activates VDBG_07725 [STE50].
- VDBG_08894 [STE12] binds VDBG_03770 [TEAD].

## Genes
- VDBG_04312: pheromone receptor [K11213]
- VDBG_08677: pheromone receptor [K04627]
- VDBG_00254: casein kinase I [K02218; EC 2.7.11.1]
- VDBG_10147: casein kinase I [K02218; EC 2.7.11.1]
- VDBG_00464: E3 ubiquitin-protein ligase pub1 [K10591; EC 2.3.2.26]
- VDBG_07823: guanine nucleotide-binding protein subunit beta [K04536]
- VDBG_08761: guanine nucleotide-binding protein subunit gamma [K07973]
- VDBG_01071: developmental regulator flbA [K19838]
- VDBG_02861: rho guanine nucleotide exchange factor scd1 [K11236]
- VDBG_08700: cell division control protein [K04393]
- VDBG_00834: rho-type GTPase-activating protein [K19839]
- VDBG_03493: scd2/ral3 [K11237]
- VDBG_07955: serine/threonine-protein kinase MST20 [K04409; EC 2.7.11.1]
- VDBG_06791: serine/threonine-protein kinase shk2 [K19833; EC 2.7.11.1]
- VDBG_06755: protein kinase byr2 [K11228; EC 2.7.11.25]
- VDBG_07725: Ste50p [K19841]
- VDBG_00333: protein kinase byr1 [K11226; EC 2.7.12.2]
- VDBG_09728: mitogen-activated protein kinase [K04371; EC 2.7.11.24]
- VDBG_05505: tyrosine-protein phosphatase non-receptor [K19806; EC 3.1.3.48]
- VDBG_08838: tyrosine-protein phosphatase pmp1 [K11240; EC 3.1.3.48]
- VDBG_08894: transcription factor steA [K11215]
- VDBG_01782: MADS box protein [K12412]
- VDBG_07920: cell division protein kinase [K04563; EC 2.7.11.22]
- VDBG_01669: Rho1 guanine nucleotide exchange factor 1 [K19842]
- VDBG_05143: phosphatidylinositol 4-kinase STT4 [K00888; EC 2.7.1.67]
- VDBG_05269: GTP-binding protein RHO1 [K04513]
- VDBG_06684: rho-GTPase-activating protein [K19845]
- VDBG_03477: calcium-independent protein kinase C [K02677; EC 2.7.11.13]
- VDBG_01488: serine/threonine-protein kinase ksg1 [K06276; EC 2.7.11.1]
- VDBG_02628: MAP kinase kinase MKK1/SSP32 [K08294; EC 2.7.12.2]
- VDBG_02117: mitogen-activated protein kinase spm1 [K04464; EC 2.7.11.24]
- VDBG_03707: MADS-box MEF2 type transcription factor [K09265]
- VDBG_07424: 1,3-beta-glucan synthase component bgs4 [K00706; EC 2.4.1.34]
- VDBG_07426: 1,3-beta-glucan synthase component GLS2 [K00706; EC 2.4.1.34]
- VDBG_08945: hypothetical protein [K15174]
- VDBG_08552: start control protein cdc10 [K06648]
- VDBG_05031: M-phase inducer phosphatase [K02555; EC 3.1.3.48]
- VDBG_05110: G2/mitotic-specific cyclin-B [K23469]
- VDBG_02327: osmosensor protein [K11246]
- VDBG_00305: hypothetical protein [K19850]
- VDBG_00270: osmosensing histidine protein kinase SLN1 [K11231; EC 2.7.13.3]
- VDBG_05265: hypothetical protein [K11232]
- VDBG_04429: MAP kinase kinase kinase wis4 [K11230; EC 2.7.11.25]
- VDBG_02315: protein kinase wis1 [K11227; EC 2.7.12.2]
- VDBG_04396: mitogen-activated protein kinase HOG1 [K04441; EC 2.7.11.24]
- VDBG_07829: protein phosphatase 1A [K19704; EC 3.1.3.16]
- VDBG_05053: glycerol-3-phosphate dehydrogenase [K00006; EC 1.1.1.8]
- VDBG_02745: catalase-1 [K03781; EC 1.11.1.6]
- VDBG_08913: catalase-3 [K03781; EC 1.11.1.6]
- VDBG_09604: peroxisomal catalase [K03781; EC 1.11.1.6]
- VDBG_00380: AtfA [K09051]
- VDBG_05401: glucose repression mediator protein CYC8 [K06665]
- VDBG_01776: BR serine/threonine-protein kinase [K02515; EC 2.7.11.-]
- VDBG_01549: arginine N-methyltransferase skb1 [K02516; EC 2.1.1.320]
- VDBG_00364: mitosis inhibitor protein kinase SWE1 [K03114; EC 2.7.11.1]
- VDBG_04910: DNA damage checkpoint protein rad24 [K06630]
- VDBG_03770: hypothetical protein [K09448]

This pathway is MAPK signaling pathway - yeast - Verticillium alfalfae.
KEGG pathway val04011
Class: Environmental Information Processing > Signal transduction

The S. cerevisiae genome encodes multiple MAP kinase orthologs. One (Fus3) mediates cellular response to peptide pheromones. Another (Kss1) permits adjustment to nutrient limiting conditions. A third (Hog1) is necessary for survival under hyperosmotic conditions. A fourth (Slt2/Mpk1) is required for repair of injuries to the cell wall. As in mammalian cells, these pathways consist of a conserved module in which three kinases phosphorylate each other in sequence. The MAPK is phosphorylated by the MAPK/ERK kinase (MAPKK/MEK), which is itself phosphorylated by a MEK kinase (MAPKKK/MEKK).
